Selenocompound metabolism - Sphingomonas sediminicola
KEGG pathway ssed00450
Organism: Sphingomonas sediminicola (Prokaryotes > Bacteria > Alphaproteobacteria > Sphingomonas)
Derived from the reference map by orthology, which does not show that the pathway is active here.
Class: Metabolism > Metabolism of other amino acids

Reactions
L-Selenocysteine => L-Alanine + Hydrogen selenide. L-Selenocysteine + Reduced acceptor <=> Hydrogen selenide + L-Alanine + Acceptor (R03599, EC 4.4.1.16). Catalysed by cysteine desulfurase / selenocysteine lyase: H9L14_12465.
Selenate => Adenylyl selenate. ATP + Selenate <=> Diphosphate + Adenylyl selenate (R04929, EC 2.7.7.4). Catalysed by bifunctional enzyme CysN/CysC: cysN (H9L14_12695); sulfate adenylyltransferase subunit 2: cysD (H9L14_03695).
Selenohomocysteine => L-Selenomethionine. Selenohomocysteine + 5-Methyltetrahydropteroyltri-L-glutamate <=> L-Selenomethionine + Tetrahydropteroyltri-L-glutamate (R09365, EC 2.1.1.13). Catalysed by 5-methyltetrahydrofolate--homocysteine methyltransferase: H9L14_10135.
L-Selenomethionine => Methaneselenol. L-Selenomethionine + H2O <=> Methaneselenol + Ammonia + 2-Oxobutanoate (R04770, EC 4.4.1.11). Catalysed by methionine-gamma-lyase: H9L14_11650.
L-Selenomethionine => Selenomethionyl-tRNA(Met). ATP + L-Selenomethionine + tRNA(Met) <=> AMP + Diphosphate + Selenomethionyl-tRNA(Met) (R04773, EC 6.1.1.10). Catalysed by methionyl-tRNA synthetase: H9L14_06240.
Selenite => Hydrogen selenide. Hydrogen selenide + 3 NADP+ + 3 H2O <=> Selenite + 3 NADPH + 5 H+ (R03596, EC 1.8.1.9). Catalysed by thioredoxin reductase (NADPH): H9L14_06915, H9L14_10665, trxB (H9L14_05380).
Methylselenic acid => Methaneselenol. 2 NADPH + 2 H+ + Methylselenic acid <=> 2 NADP+ + 2 H2O + Methaneselenol (R09372, EC 1.8.1.9). Catalysed by thioredoxin reductase (NADPH): H9L14_06915, H9L14_10665, trxB.
